Polypeptide chain elongation in Cupriavidus gilardii J11

Class: Protein biosynthesis. Proteins placed by automatic annotation (unreviewed entries).

Other members. Genes: efp (L602_002500000550, A0A562BJT9)
